One subsystem of Path2Models BMID000000141455, a genome-scale metabolic model of Apis mellifera: 5 reactions and 5 genes.
The model assigns no subsystems; reactions are grouped by the KEGG pathway of their KEGG reaction, so a group may be only a fragment of its pathway. Arrows are two-way because the pipeline did not curate directions.

1. 5,10-Methylenetetrahydrofolate:glycine hydroxymethyltransferase, EC 2.1.2.1
   (6R)-5,10-methylenetetrahydrofolate + H2O + glycine ⇌ L-serine + (6S)-5,6,7,8-tetrahydrofolate  (intracellular)
   Genes: Shmt or LOC410550
   KEGG R00945

2. (5-Glutamyl)-peptide:amino-acid 5-glutamyltransferase, EC 2.3.2.2
   H2O + gamma-Glutamyl-beta-cyanoalanine ⇌ H(+) + 3-cyano-L-alaninate + L-glutamate  (intracellular)
   Genes: LOC410096 or LOC726158
   KEGG R03970

3. gamma-Glutamyl-beta-aminopropiononitrile amidohydrolase, EC 2.3.2.2
   H2O + gamma-glutamyl-beta-aminopropiononitrile ⇌ β-aminopropionitrile + L-glutamate  (intracellular)
   Genes: LOC410096 or LOC726158
   KEGG R03971

4. L-aspartate:ammonia ligase (AMP-forming), EC 6.3.1.1, 6.3.5.4
   H(+) + diphosphate(3-) + AMP + L-asparagine zwitterion ⇌ NH4(+) + ATP + L-aspartate(1-)  (intracellular)
   Genes: AsnS
   KEGG R00483

5. L-Asparagine amidohydrolase, EC 3.5.1.1, 3.5.1.38, 3.5.5.4
   NH4(+) + L-aspartate(1-) ⇌ L-asparagine zwitterion + H2O  (intracellular)
   Genes: AsnS
   KEGG R00485

Subsystem: Cyanoamino acid metabolism